L-phenylalanine degradation in Bison bison bison

Class: Amino-acid degradation. Proteins placed by automatic annotation (unreviewed entries).

Sub-pathway: acetoacetate and fumarate from L-phenylalanine
Step 1 of 6: phenylalanine 4-monooxygenase (EC 1.14.16.1). Genes: PAH (A0A6P3IL36)
  (6R)-L-erythro-5,6,7,8-tetrahydrobiopterin + L-phenylalanine + O2 = (4aS,6R)-4a-hydroxy-L-erythro-5,6,7,8-tetrahydrobiopterin + L-tyrosine [RHEA:20273]
Step 2 of 6: tyrosine transaminase (EC 2.6.1.5); aromatic-amino-acid transaminase (EC 2.6.1.57). Genes: TAT (A0A6P3I3I7)
  L-tyrosine + 2-oxoglutarate = 3-(4-hydroxyphenyl)pyruvate + L-glutamate [RHEA:15093]
Step 4 of 6: homogentisate 1,2-dioxygenase (EC 1.13.11.5). Genes: HGD (A0A6P3HLY0)
  homogentisate + O2 = 4-maleylacetoacetate + H(+) [RHEA:15449]
Step 5 of 6: maleylacetoacetate isomerase (EC 5.2.1.2); glutathione transferase (EC 2.5.1.18). Genes: GSTZ1 (A0A6P3HTN0)
  4-maleylacetoacetate = 4-fumarylacetoacetate [RHEA:14817]
  RX + glutathione = an S-substituted glutathione + a halide anion + H(+) [RHEA:16437]
Step 6 of 6: fumarylacetoacetase (EC 3.7.1.2). Genes: FAH (A0A6P3HGX3)
  4-fumarylacetoacetate + H2O = acetoacetate + fumarate + H(+) [RHEA:10244]
